One subsystem of Gut microbiome atlas model msp_0260, a genome-scale metabolic model of Prevotella lascolaii (metagenomic species pangenome msp_0260): 11 reactions.
The model file names no subsystems; reactions are grouped by the subsystem or pathway that their identifiers have in BiGG, VMH, KEGG or MetaCyc, so a group may be only a fragment of its pathway.

1. GTP 7,8-8,9-dihydrolase (pyrophosphate-forming), EC 3.5.4.25
   3 H2O + GTP => PPi + Formate + H+ + 2,5-Diamino-6-(5'-phosphoribosylamino)-4-pyrimidineone  (cytosol)

2. 2,5-Diamino-6-hydroxy-4-(5-phosphoribosylamino)-pyrimidine, EC 3.5.4.26
   H2O + H+ + 2,5-Diamino-6-(5'-phosphoribosylamino)-4-pyrimidineone => NH3 + 5-Amino-6--5-phosphoribosylaminouracil  (cytosol)

3. 5-amino-6-(5-phosphoribitylamino)uracil:NADP+ 1'-oxidoreductase, EC 1.1.1.193
   NADPH + H+ + 5-Amino-6--5-phosphoribosylaminouracil => NADP + 5-Amino-6--5-phosphoribitylaminouracil  (cytosol)

4. pyrimidine phosphatase, EC 3.1.3.-
   H2O + 5-Amino-6--5-phosphoribitylaminouracil => Phosphate + H+ + 4--1-D-Ribitylamino-5-aminouracil  (cytosol)

5. 6,7-Dimethyl-8-(1-D-ribityl)lumazine:6,7-dimethyl-8-(1-D-ribityl), EC 2.5.1.9
   4--1-D-Ribitylamino-5-aminouracil + 3-4-dihydroxy-2-butanone4-phosphate <=> 2 H2O + Phosphate + H+ + 6-7-Dimethyl-8--1-D-ribityllumazine  (cytosol)

6. 6,7-Dimethyl-8-(1-D-ribityl)lumazine:6,7-dimethyl-8-(1-D-ribityl), EC 2.5.1.9
   2 6-7-Dimethyl-8--1-D-ribityllumazine => Riboflavin + 4--1-D-Ribitylamino-5-aminouracil  (cytosol)

7. ATP:riboflavin 5'-phosphotransferase, EC 2.7.1.26
   ATP + Riboflavin => ADP + FMN  (cytosol)

8. FAD nucleotidohydrolase, EC 3.6.1.9, 3.6.1.18
   AMP + FMN => H2O + FAD  (cytosol)

9. ATP:FMN adenylyltransferase, EC 2.7.7.2
   ATP + FMN => PPi + FAD  (cytosol)

10. Riboflavin-5-phosphate phosphohydrolase (acid optimum), EC 3.1.3.2
   H2O + FMN => Phosphate + H+ + Riboflavin  (cytosol)

11. 3,4-Dihydroxy-2-butanone 4-phosphate synthase, EC 4.1.99.12
   D-Ribulose5-phosphate => Formate + H+ + 3-4-dihydroxy-2-butanone4-phosphate  (cytosol)

Subsystem: Riboflavin metabolism